TMEM70: predicted functional interactions
Reactome functional interaction network. Organism: Homo sapiens.

- TMEM70 has a predicted functional interaction (classifier score) with ACAD9 (0.90), ATPAF1 (0.91), LETM1 (0.89), NDUFA6 (0.89), NDUFAF1 (0.90), NDUFAF2 (0.89), NDUFAF3 (0.89), NDUFS1 (0.89), NDUFS2 (0.89), NDUFS3 (0.89), NDUFS4 (0.89), NDUFS6 (0.89), NDUFS7 (0.89), NDUFS8 (0.89), STOML2 (0.89).